Organism: Zea mays M37W
Source: MaizeGDB_E2P2_M37W E2P2 pathway table (computationally predicted pathway/genome database)

Reaction steps:
1. geranylgeranyl diphosphate + homogentisate + H+ => diphosphate + 2-methyl-6-geranylgeranyl-1,4-benzoquinol + CO2 (EC 2.5.1.116)
   enzyme: homogentisate geranylgeranyltransferase, encoded by Zm00032ab100360, Zm00032ab398600, Zm00032ab403240
2. 2-methyl-6-geranylgeranyl-1,4-benzoquinol => δ-tocotrienol (EC 5.5.1.24)
   enzyme: tocopherol cyclase, encoded by Zm00032ab245400
3. S-adenosyl-L-methionine + δ-tocotrienol => S-adenosyl-L-homocysteine + β-tocotrienol + H+ (EC 2.1.1.95)
   enzyme: tocopherol C-methyltransferase, encoded by Zm00032ab024880, Zm00032ab142820, Zm00032ab160170, Zm00032ab260370, Zm00032ab408860
4. S-adenosyl-L-methionine + 2-methyl-6-geranylgeranyl-1,4-benzoquinol => S-adenosyl-L-homocysteine + 2,3-dimethyl-6-geranylgeranyl-1,4-benzoquinol + H+ (EC 2.1.1.295)
   enzyme: 2-methyl-6-phytyl-1,4-hydroquinone methyltransferase, encoded by Zm00032ab032960
   follows step 1
5. 2,3-dimethyl-6-geranylgeranyl-1,4-benzoquinol => γ-tocotrienol (EC 5.5.1.24)
   no enzyme is linked to this step in the database
6. S-adenosyl-L-methionine + γ-tocotrienol => S-adenosyl-L-homocysteine + α-tocotrienol + H+ (EC 2.1.1.95)
   no enzyme is linked to this step in the database

Genes (10): Zm00032ab100360, Zm00032ab398600, Zm00032ab403240, Zm00032ab245400, Zm00032ab024880, Zm00032ab142820, Zm00032ab160170, Zm00032ab260370, Zm00032ab408860, Zm00032ab032960

Pathway name: vitamin E biosynthesis (tocotrienols)

Identifier: PWY-7436
Synonyms: tocotrienol biosynthesis
Pathway class: Quinol and Quinone Biosynthesis; Vitamin Biosynthesis
Linked pathways: geranylgeranyl diphosphate -> geranylgeranyl diphosphate biosynthesis; homogentisate -> L-phenylalanine biosynthesis III (cytosolic, plants) -> 4-hydroxyphenylpyruvate biosynthesis
Evidence in the reference record: experimental
References: PMID 8827691, 23733887, 12897790, 8464850, 21223386, 22763462, 18810749, 17110122, 526275

Summary (from the reference record of this pathway):
The term vitamin E (tocochromenols) is a collective term for the eight forms of tocotrienols and tocopherols, each existing as α, β, γ, and δ species. Structurally tocotrienols and tocopherols differ only in the degree of unsaturation of their side-chain. The tocotrienol chain comprises three trans-double bonds, whereas the tocopherol chain is fully saturated. In addition, the α, β, γ, and δ species of both compound groups vary in the methylation pattern of the chromanol ring [PMID 12897790]. The tocotrienols are mostly found in monocots and a few dicots [PMID 17110122] whereas tocopherols are wider spread in the plant kingdom and dominate in the dicots [PMID 8827691]. Tocotrienols are known as potent antioxidant and because of that have been appreciated for their nutritive value in human food and animal fodder [PMID 8464850]. Moreover, health-promoting assets of tocotrienols such as anticancer properties [PMID 22095072] made this compound group commercially interesting as nutraceuticals. The biosynthetic pathway of tocotrienols (this pathway) only differs in one step from the biosynthesis of tocopherols (see vitamin E biosynthesis (tocopherols)). The first committed step of the pathway catalyzed by the homogentisate geranylgeranyl transferase (HGGT) is characterized by the high acceptance of geranylgeranyl diphosphate over the similar phytyl diphosphate which leads the way into tocopherol biosynthesis [PMID 12897790, 21223386]. All other enzymes after this step, i.e. tocopherol cyclases [PMID 18810749, 23733887] and tocopherol methyltransferases [PMID 22763462] can work with either one of the precursors and produce either tocotrienols, tocopherols or a mixture of both. This could also be demonstrated by introducing barley HGGT to species which do not produce tocotrienols, e.g. Arabidopsis, corn and tobacco. As a result of the transformation the transgenic plants produced predominantly tocotrienols and enhanced the overall production of vitamin E in those species [PMID 12897790, 21223386, 18810749, 526275].
